Protein translocation > nucleus > nucleocytoplasmic transport > nuclear pore complex (NPC)
Tripterygium wilfordii, MapMan bin assignment (PLAZA 5.0)

Identifier: 23.5.1.1
Parent bin: Protein translocation > nucleus > nucleocytoplasmic transport
Child terms with annotated genes: Protein translocation > nucleus > nucleocytoplasmic transport > nuclear pore complex (NPC) > outer ring (11); Protein translocation > nucleus > nucleocytoplasmic transport > nuclear pore complex (NPC) > inner ring (5); Protein translocation > nucleus > nucleocytoplasmic transport > nuclear pore complex (NPC) > linker subcomplex (2); Protein translocation > nucleus > nucleocytoplasmic transport > nuclear pore complex (NPC) > transmembrane ring (2); Protein translocation > nucleus > nucleocytoplasmic transport > nuclear pore complex (NPC) > nuclear basket (6); Protein translocation > nucleus > nucleocytoplasmic transport > nuclear pore complex (NPC) > central subcomplex (7); Protein translocation > nucleus > nucleocytoplasmic transport > nuclear pore complex (NPC) > cytoplasmic filaments (1)

Protein translocation > nucleus > nucleocytoplasmic transport > nuclear pore complex (NPC) > outer ring (11):
TWI63G0196, TWI12G1414, TWI60G1723, TWI15G0617, TWI18G1215, TWI14G0651, TWI75G0972, TWI59G1440, TWI14G0841, TWI74G0774, TWI12G0856

Protein translocation > nucleus > nucleocytoplasmic transport > nuclear pore complex (NPC) > inner ring (5):
- TWI74G0959
- TWI34G1787
- TWI74G1183
- TWI79G0689
- TWI53G2111

Protein translocation > nucleus > nucleocytoplasmic transport > nuclear pore complex (NPC) > linker subcomplex (2):
- TWI53G0509
- TWI74G0608

Protein translocation > nucleus > nucleocytoplasmic transport > nuclear pore complex (NPC) > transmembrane ring (2):
TWI56G0249, TWI81G0505

Protein translocation > nucleus > nucleocytoplasmic transport > nuclear pore complex (NPC) > nuclear basket (6):
- TWI15G1087
- TWI18G1146
- TWI38G0606
- TWI38G1953
- TWI63G0823
- TWI75G1291

Protein translocation > nucleus > nucleocytoplasmic transport > nuclear pore complex (NPC) > central subcomplex (7):
- TWI14G0811
- TWI15G0084
- TWI18G0989
- TWI36G0663
- TWI36G1659
- TWI75G1563
- TWI81G0844

Protein translocation > nucleus > nucleocytoplasmic transport > nuclear pore complex (NPC) > cytoplasmic filaments (1):
- TWI34G1214
